Aminoacyl-tRNA synthetases in Acidibrevibacterium fodinaquatile G45-3

Genome GCF_003352165.1 (Alphaproteobacteria); 22 of 26 orthologous groups present.

- AlaS, Alanyl-tRNA synthetase (COG0013; EC 6.1.1.7): DEF76_RS06890 (WP_114911699.1, 879 aa)
  tRNA(Ala) + L-alanine + ATP = L-alanyl-tRNA(Ala) + AMP + diphosphate
- ArgS, Arginyl-tRNA synthetase (COG0018; EC 6.1.1.19): DEF76_RS11205 (WP_114912400.1, 593 aa)
  tRNA(Arg) + L-arginine + ATP = L-arginyl-tRNA(Arg) + AMP + diphosphate
- AspS, Aspartyl-tRNA synthetase (COG0173; EC 6.1.1.12): DEF76_RS05170 (WP_114911412.1, 595 aa)
  tRNA(Asp) + L-aspartate + ATP = L-aspartyl-tRNA(Asp) + AMP + diphosphate
- CysS, Cysteinyl-tRNA synthetase (COG0215; EC 6.1.1.16): DEF76_RS16280 (WP_114913947.1, 472 aa)
  tRNA(Cys) + L-cysteine + ATP = L-cysteinyl-tRNA(Cys) + AMP + diphosphate
- GatA, Asp-tRNAAsn/Glu-tRNAGln amidotransferase A subunit or related amidase (COG0154; EC 6.3.5.7): DEF76_RS03810 (WP_114911188.1, 419 aa), DEF76_RS08970 (WP_114912048.1, 507 aa), DEF76_RS09680 (WP_114912161.1, 462 aa), DEF76_RS10420 (WP_114912279.1, 497 aa), DEF76_RS11855 (WP_114913850.1, 471 aa), DEF76_RS13360 (WP_114912757.1, 448 aa), DEF76_RS15185 (WP_114913016.1, 468 aa), DEF76_RS15270 (WP_114913029.1, 462 aa), DEF76_RS16920 (WP_114913293.1, 598 aa)
  L-glutamyl-tRNA(Gln) + L-glutamine + ATP + H2O = L-glutaminyl-tRNA(Gln) + L-glutamate + ADP + phosphate + H(+)
- GatB, Asp-tRNAAsn/Glu-tRNAGln amidotransferase B subunit (COG0064): DEF76_RS08975 (WP_114912049.1, 483 aa)
- GatC, Asp-tRNAAsn/Glu-tRNAGln amidotransferase C subunit (COG0721): DEF76_RS08965 (WP_114912047.1, 95 aa)
- GlyS, Glycyl-tRNA synthetase beta subunit (COG0751; EC 6.1.1.14): DEF76_RS12180 (WP_114912564.1, 697 aa)
  tRNA(Gly) + glycine + ATP = glycyl-tRNA(Gly) + AMP + diphosphate
- GlyQ, Glycyl-tRNA synthetase alpha subunit (COG0752; EC 6.1.1.14): DEF76_RS12175 (WP_240318997.1, 285 aa)
  tRNA(Gly) + glycine + ATP = glycyl-tRNA(Gly) + AMP + diphosphate
- HisS, Histidyl-tRNA synthetase (COG0124; EC 6.1.1.21): DEF76_RS12310 (WP_114912590.1, 426 aa)
  tRNA(His) + L-histidine + ATP = L-histidyl-tRNA(His) + AMP + diphosphate + H(+)
- IleS, Isoleucyl-tRNA synthetase (COG0060; EC 6.1.1.5): DEF76_RS05115 (WP_114913681.1, 974 aa)
  tRNA(Ile) + L-isoleucine + ATP = L-isoleucyl-tRNA(Ile) + AMP + diphosphate
- LeuS, Leucyl-tRNA synthetase (COG0495; EC 6.1.1.4): DEF76_RS09095 (WP_114912069.1, 868 aa)
  tRNA(Leu) + L-leucine + ATP = L-leucyl-tRNA(Leu) + AMP + diphosphate
- LysS, Lysyl-tRNA synthetase (class I) (COG1384; EC 6.1.1.6): DEF76_RS13535 (WP_240319008.1, 536 aa)
  tRNA(Lys) + L-lysine + ATP = L-lysyl-tRNA(Lys) + AMP + diphosphate
- MetG, Methionyl-tRNA synthetase (COG0143; EC 6.1.1.10): DEF76_RS10455 (WP_114912282.1, 510 aa)
  tRNA(Met) + L-methionine + ATP = L-methionyl-tRNA(Met) + AMP + diphosphate
- PheS, Phenylalanyl-tRNA synthetase alpha subunit (COG0016; EC 6.1.1.20): DEF76_RS06535 (WP_114911639.1, 356 aa)
  tRNA(Phe) + L-phenylalanine + ATP = L-phenylalanyl-tRNA(Phe) + AMP + diphosphate + H(+)
- PheT, Phenylalanyl-tRNA synthetase beta subunit (COG0072; EC 6.1.1.20): DEF76_RS06540 (WP_114911640.1, 819 aa)
  tRNA(Phe) + L-phenylalanine + ATP = L-phenylalanyl-tRNA(Phe) + AMP + diphosphate + H(+)
- ProS, Prolyl-tRNA synthetase (COG0442; EC 6.1.1.15): DEF76_RS08660 (WP_114911993.1, 438 aa)
  tRNA(Pro) + L-proline + ATP = L-prolyl-tRNA(Pro) + AMP + diphosphate
- SerS, Seryl-tRNA synthetase (COG0172; EC 6.1.1.11): DEF76_RS11245 (WP_114912407.1, 423 aa)
  (1) tRNA(Ser) + L-serine + ATP = L-seryl-tRNA(Ser) + AMP + diphosphate + H(+). (2) tRNA(Sec) + L-serine + ATP = L-seryl-tRNA(Sec) + AMP + diphosphate + H(+)
- TrpS, Tryptophanyl-tRNA synthetase (COG0180; EC 6.1.1.2): DEF76_RS10645 (WP_114912315.1, 339 aa)
  tRNA(Trp) + L-tryptophan + ATP = L-tryptophyl-tRNA(Trp) + AMP + diphosphate + H(+)
- TyrS, Tyrosyl-tRNA synthetase (COG0162; EC 6.1.1.1): DEF76_RS14215 (WP_114912896.1, 414 aa)
  tRNA(Tyr) + L-tyrosine + ATP = L-tyrosyl-tRNA(Tyr) + AMP + diphosphate + H(+)
- ThrS, Threonyl-tRNA synthetase (COG0441; EC 6.1.1.3): DEF76_RS07000 (WP_114911716.1, 645 aa)
  tRNA(Thr) + L-threonine + ATP = L-threonyl-tRNA(Thr) + AMP + diphosphate + H(+)
- ValS, Valyl-tRNA synthetase (COG0525; EC 6.1.1.9): DEF76_RS08375 (WP_114911945.1, 902 aa)
  tRNA(Val) + L-valine + ATP = L-valyl-tRNA(Val) + AMP + diphosphate
Not found in this genome: AsnS (COG0017), GRS1 (COG0423), LysU (COG1190), SepRS (COG2024)
